A KEGG organism pathway
Organism: Pseudanabaena sp. ABRG5-3 (Prokaryotes > Bacteria > Cyanobacteriota > Pseudanabaena)
Projected from a reference pathway through KEGG orthologs, so not all of it need apply to this organism.

Genes
- ABRG53_1909: alpha-mannosidase [K01191; EC 3.2.1.24]

The pathway described above: Other glycan degradation - Pseudanabaena sp. ABRG5-3
KEGG pathway pser00511
Class: Metabolism > Glycan biosynthesis and metabolism
